Organism: Trochodendron aralioides
Source: MapMan bin assignment (PLAZA 5.0)

Genes assigned to this bin (1):
- TAR629G0378

MapMan bin: RNA biosynthesis > RNA polymerase II-dependent transcription > transcription co-activation > MEDIATOR complex > other components > component MED34
Identifier: 15.3.4.4.5.3
Parent bin: RNA biosynthesis > RNA polymerase II-dependent transcription > transcription co-activation > MEDIATOR complex > other components
